Adenosylcobalamin biosynthesis in Photorhabdus thracensis

Class: Cofactor biosynthesis. Proteins placed by automatic annotation (unreviewed entries).

Sub-pathway: cob(II)yrinate a,c-diamide from sirohydrochlorin (anaerobic route)
Step 6 of 10: cobalt-precorrin-5B (C(1))-methyltransferase (EC 2.1.1.195). Genes: cbiD (VY86_16705, A0A0F7LQA6)
  Co-precorrin-5B + S-adenosyl-L-methionine = Co-precorrin-6A + S-adenosyl-L-homocysteine [RHEA:26285]
Step 10 of 10: cobyrinate a,c-diamide synthase (glutamine-hydrolyzing) (EC 6.3.5.11). Genes: cbiA (VY86_16690, A0A0F7LT21)
  cob(II)yrinate + 2 L-glutamine + 2 ATP + 2 H2O = cob(II)yrinate a,c diamide + 2 L-glutamate + 2 ADP + 2 phosphate + 2 H(+) [RHEA:26289]

Sub-pathway: adenosylcobalamin from cob(II)yrinate a,c-diamide
Step 2 of 7: corrinoid adenosyltransferase (EC 2.5.1.17). Genes: VY86_19100 (A0A0F7LPK0)
  2 cob(II)yrinate a,c diamide + reduced [electron-transfer flavoprotein] + 2 ATP = 2 adenosylcob(III)yrinate a,c-diamide + 2 triphosphate + oxidized [electron-transfer flavoprotein] + 3 H(+) [RHEA:11528]
  2 cob(II)alamin + reduced [electron-transfer flavoprotein] + 2 ATP = 2 adenosylcob(III)alamin + 2 triphosphate + oxidized [electron-transfer flavoprotein] + 3 H(+) [RHEA:28671]
Step 2 of 7: corrinoid adenosyltransferase (EC 2.5.1.17). Genes: VY86_16865 (A0A0F7LS42)
  2 cob(II)alamin + reduced [electron-transfer flavoprotein] + 2 ATP = 2 adenosylcob(III)alamin + 2 triphosphate + oxidized [electron-transfer flavoprotein] + 3 H(+) [RHEA:28671]
  2 cob(II)yrinate a,c diamide + reduced [electron-transfer flavoprotein] + 2 ATP = 2 adenosylcob(III)yrinate a,c-diamide + 2 triphosphate + oxidized [electron-transfer flavoprotein] + 3 H(+) [RHEA:11528]
Step 5 of 7: adenosylcobinamide-phosphate guanylyltransferase (EC 2.7.7.62); adenosylcobinamide kinase (EC 2.7.1.156). Genes: cobU (VY86_16775, A0A0F7LN48)
  adenosylcob(III)inamide phosphate + GTP + H(+) = adenosylcob(III)inamide-GDP + diphosphate [RHEA:22712]
  adenosylcob(III)inamide + GTP = adenosylcob(III)inamide phosphate + GDP + H(+) [RHEA:15765]
  adenosylcob(III)inamide + ATP = adenosylcob(III)inamide phosphate + ADP + H(+) [RHEA:15769]
Step 7 of 7: adenosylcobinamide-GDP ribazoletransferase (EC 2.7.8.26). Genes: cobS (VY86_16780, A0A0F7LQC1)
  alpha-ribazole + adenosylcob(III)inamide-GDP = adenosylcob(III)alamin + GMP + H(+) [RHEA:16049]
  alpha-ribazole 5'-phosphate + adenosylcob(III)inamide-GDP = adenosylcob(III)alamin 5'-phosphate + GMP + H(+) [RHEA:23560]

Sub-pathway: precorrin-2 from uroporphyrinogen III
Step 1 of 1: uroporphyrinogen-III C-methyltransferase (EC 2.1.1.107); precorrin-2 dehydrogenase (EC 1.3.1.76); sirohydrochlorin ferrochelatase (EC 4.99.1.4). Genes: cysG (VY86_03590, A0A0F7LL68)
  uroporphyrinogen III + 2 S-adenosyl-L-methionine = precorrin-2 + 2 S-adenosyl-L-homocysteine + H(+) [RHEA:32459]
  precorrin-2 + NAD(+) = sirohydrochlorin + NADH + 2 H(+) [RHEA:15613]
  siroheme + 2 H(+) = sirohydrochlorin + Fe(2+) [RHEA:24360]

Not placed at a step:
Member: threonine-phosphate decarboxylase (EC 4.1.1.81). Genes: VY86_16850 (A0A0F7LS88)
  O-phospho-L-threonine + H(+) = (R)-1-aminopropan-2-yl phosphate + CO2 [RHEA:11492]
Other members. Genes: cbiC (VY86_16700, A0A0F7LN21), cbiM (VY86_16750, A0A0F7LN45), cbiH (VY86_16730, A0A0F7LQB1), cbiN (VY86_16755, A0A0F7LQB7), cobD (VY86_16695, A0A0F7LRZ7), cbiF (VY86_16720, A0A0F7LS02), VY86_16745 (A0A0F7LS07), cobQ (VY86_16770, A0A0F7LS12), VY86_16710 (A0A0F7LS64), VY86_16735 (A0A0F7LS69), VY86_16715 (A0A0F7LSI2)
